Pathway: Sulfur relay system - Vibrio campbellii ATCC BAA-1116
KEGG pathway vha04122
Organism: Vibrio campbellii ATCC BAA-1116 (Prokaryotes > Bacteria > other Gammaproteobacteria > Vibrio)
Derived from the reference map by orthology, which does not show that the pathway is active here.
Class: Genetic Information Processing > Folding, sorting and degradation

Ubiquitin and ubiquitin-like proteins (Ubls) are signalling messengers that control many cellular functions, such as cell proliferation, apoptosis, and DNA repair. It is suggested that Ub-protein modification evolved from prokaryotic sulfurtransfer systems. Molybdenum cofactor (Moco) and thiamin are sulfur-containing cofactors whose biosynthesis includes a key sulfur transfer step that uses unique sulfur carrier proteins, MoaD and ThiS. Ubiquitin, MoaD, and ThiS are all structurally related proteins whose C-termini are activated through adenylation by homologous E1-like enzymes. s2T biosynthesis may share similar chemistry with Moco and thiamin synthesis. In Saccharomyces cerevisiae, Urm1 and Uba4 function as part of a ubl protein conjugation system, though they have sequence homology to bacterial sulfur-transfer enzymes and the ability to function in sulfur transfer.

## Interactions and regulation (reference wiring, genes placed by orthology)
* Key: -> activation, -| inhibition, => induced expression, =| repressed expression, --- binding, -+- dissociation, ..> indirect effect, -/- lost interaction, ... state change.
* VIBHAR_01055 [iscS] -> VIBHAR_01483 [TST]/VIBHAR_02674 [TST]/VIBHAR_06252 [TST]
* VIBHAR_01055 [iscS] -> VIBHAR_00453 [tusA]
* VIBHAR_00453 [tusA] -> VIBHAR_00060 [tusD]
* VIBHAR_00060 [tusD] -> VIBHAR_00059 [tusC]; VIBHAR_02366 [tusE]
* VIBHAR_02366 [tusE] -> VIBHAR_01824 [mnmA] (binding/association)
* VIBHAR_02951 [moaD] --- VIBHAR_06237 [moeB]
* VIBHAR_02951 [moaD] -> VIBHAR_02950 [MOCS2B]
* VIBHAR_01055 [iscS] -> VIBHAR_06237 [moeB]
* VIBHAR_00058 [tusB] -> VIBHAR_00059 [tusC]
* VIBHAR_01055 [iscS] -> VIBHAR_01178 [thiI]
* VIBHAR_01178 [thiI] --- VIBHAR_00364 [thiF]
* VIBHAR_00363 [thiS] -> VIBHAR_00364 [thiF]

## Genes
* VIBHAR_01055: hypothetical protein [K04487; EC 2.8.1.7]
* VIBHAR_01483: hypothetical protein [K01011; EC 2.8.1.1, 2.8.1.2]
* VIBHAR_02674: hypothetical protein [K01011; EC 2.8.1.1, 2.8.1.2]
* VIBHAR_06252: hypothetical protein [K01011; EC 2.8.1.1, 2.8.1.2]
* VIBHAR_00453: hypothetical protein [K04085; EC 2.8.1.-]
* VIBHAR_00058: hypothetical protein [K07237]
* VIBHAR_00059: hypothetical protein [K07236]
* VIBHAR_00060: hypothetical protein [K07235; EC 2.8.1.-]
* VIBHAR_02366: hypothetical protein [K11179; EC 2.8.1.-]
* VIBHAR_01824: hypothetical protein [K00566; EC 2.8.1.13]
* VIBHAR_02950: hypothetical protein [K03635; EC 2.8.1.12]
* VIBHAR_02954: hypothetical protein [K03639; EC 4.1.99.22]
* VIBHAR_02951: hypothetical protein [K03636]
* VIBHAR_06237: hypothetical protein [K21029; EC 2.7.7.80]
* VIBHAR_02952: hypothetical protein [K03637; EC 4.6.1.17]
* VIBHAR_02953: hypothetical protein [K03638; EC 2.7.7.75]
* VIBHAR_01178: hypothetical protein [K03151; EC 2.8.1.4]
* VIBHAR_00363: hypothetical protein [K03154]
* VIBHAR_00364: hypothetical protein [K03148; EC 2.7.7.73]
